L-leucine biosynthesis in Leptotrichia hofstadii

Class: Amino-acid biosynthesis. Proteins placed by automatic annotation (unreviewed entries).

Sub-pathway: L-leucine from 3-methyl-2-oxobutanoate
Step 1 of 4: 2-isopropylmalate synthase (EC 2.3.3.13). Genes: leuA (JCM16775_1015, A0A510JGD2)
  3-methyl-2-oxobutanoate + acetyl-CoA + H2O = (2S)-2-isopropylmalate + CoA + H(+) [RHEA:21524]
Step 2 of 4: 3-isopropylmalate dehydratase (EC 4.2.1.33). Genes: leuC (JCM16775_1030, A0A510JG68), leuD (JCM16775_1032, A0A510JGC5)
  (2R,3S)-3-isopropylmalate = (2S)-2-isopropylmalate [RHEA:32287]
Step 3 of 4: 3-isopropylmalate dehydrogenase (EC 1.1.1.85). Genes: leuB (JCM16775_1041, A0A510JKI0)
  (2R,3S)-3-isopropylmalate + NAD(+) = 4-methyl-2-oxopentanoate + CO2 + NADH [RHEA:32271]
